Organism: Kalanchoe laxiflora
Source: PlantRegMap
Method: promoter scan with the factor's binding motif, no further support

Genes with the motif in their promoter (310):
Kaladp0011s0423, Kaladp0031s0162, Kaladp0058s0441, Kaladp1240s0001, Kaladp0024s0978, Kaladp0068s0131, Kaladp0016s0333, Kaladp0042s0242, Kaladp0195s0001, Kaladp0011s1199, Kaladp1129s0008, Kaladp0809s0128, Kaladp0022s0132, Kaladp0030s0067, Kaladp0095s0840, Kaladp0060s0040, Kaladp0095s0448, Kaladp0067s0232, Kaladp0059s0337, Kaladp0004s0007, Kaladp0064s0116, Kaladp0053s0665, Kaladp0095s0545, Kaladp0055s0175, Kaladp0079s0045,
Kaladp0070s0046, Kaladp0045s0536, Kaladp0033s0085, Kaladp0011s1258, Kaladp0036s0246, Kaladp0053s0008, Kaladp0008s0607, Kaladp0043s0139, Kaladp0921s0023, Kaladp0016s0002, Kaladp0011s0451, Kaladp0008s0482, Kaladp0001s0109, Kaladp0018s0153, Kaladp0042s0038, Kaladp0844s0029, Kaladp0067s0171, Kaladp0040s0547, Kaladp0076s0103, Kaladp0065s0012, Kaladp0028s0086, Kaladp0008s0870, Kaladp0843s0003, Kaladp0046s0142, Kaladp0011s1349,
Kaladp0089s0048, Kaladp0015s0206, Kaladp0092s0046, Kaladp0840s0020, Kaladp0024s0025, Kaladp0086s0033, Kaladp0101s0250, Kaladp0442s0034, Kaladp0101s0245, Kaladp0049s0033, Kaladp1221s0001, Kaladp0177s0003, Kaladp0101s0295, Kaladp0012s0035, Kaladp0076s0346, Kaladp0041s0034, Kaladp0011s0116, Kaladp0098s0149, Kaladp0058s0369, Kaladp0067s0038, Kaladp0081s0140, Kaladp0093s0107, Kaladp0090s0073, Kaladp0024s0841, Kaladp0011s0452,
Kaladp0064s0047, Kaladp0023s0034, Kaladp0029s0059, Kaladp0050s0336, Kaladp0085s0072, Kaladp0068s0324, Kaladp0018s0268, Kaladp0059s0123, Kaladp0057s0144, Kaladp0006s0074, Kaladp0073s0097, Kaladp0055s0244, Kaladp0011s1120, Kaladp0037s0287, Kaladp0048s0850, Kaladp0050s0105, Kaladp0076s0064, Kaladp0318s0008, Kaladp0079s0164, Kaladp0604s0001, Kaladp0047s0186, Kaladp0095s0509, Kaladp0001s0276, Kaladp0070s0182, Kaladp0082s0214,
Kaladp0039s0150, Kaladp0040s0338, Kaladp0011s0715, Kaladp0048s0265, Kaladp0018s0253, Kaladp0095s0264, Kaladp0051s0090, Kaladp0014s0005, Kaladp0012s0007, Kaladp0068s0359, Kaladp0008s0503, Kaladp0037s0131, Kaladp0037s0006, Kaladp0060s0413, Kaladp0011s0422, Kaladp0036s0259, Kaladp0062s0009, Kaladp0095s0692, Kaladp0034s0077, Kaladp0093s0034, Kaladp0674s0052, Kaladp0041s0045, Kaladp0048s0594, Kaladp0095s0436, Kaladp0058s0139,
Kaladp0048s0639, Kaladp0039s0769, Kaladp0089s0125, Kaladp0053s0023, Kaladp0066s0080, Kaladp0824s0007, Kaladp0067s0069, Kaladp0808s0061, Kaladp0033s0318, Kaladp0024s0985, Kaladp0051s0075, Kaladp0099s0024, Kaladp0057s0043, Kaladp0056s0094, Kaladp0071s0180, Kaladp0069s0044, Kaladp1008s0004, Kaladp0067s0207, Kaladp0020s0001, Kaladp0024s0729, Kaladp0008s0813, Kaladp0082s0192, Kaladp0577s0023, Kaladp0068s0083, Kaladp0060s0368,
Kaladp0040s0693, Kaladp0005s0057, Kaladp0101s0318, Kaladp1008s0003, Kaladp0071s0272, Kaladp0058s0159, Kaladp0053s0074, Kaladp0045s0161, Kaladp0550s0015, Kaladp0734s0003, Kaladp0058s0576, Kaladp1213s0002, Kaladp0024s0282, Kaladp0013s0022, Kaladp0032s0028, Kaladp0081s0107, Kaladp1324s0008, Kaladp0045s0113, Kaladp0015s0123, Kaladp0008s0116, Kaladp0015s0073, Kaladp0058s0140, Kaladp0058s0260, Kaladp0019s0041, Kaladp0081s0383,
Kaladp0045s0537, Kaladp0809s0109, Kaladp0036s0265, Kaladp0868s0011, Kaladp0055s0323, Kaladp0001s0168, Kaladp0666s0008, Kaladp0055s0449, Kaladp0093s0146, Kaladp0037s0130, Kaladp0045s0245, Kaladp0046s0122, Kaladp0067s0149, Kaladp0037s0288, Kaladp0095s0764, Kaladp0095s0680, Kaladp0095s0801, Kaladp0053s0422, Kaladp0630s0017, Kaladp0011s0944, Kaladp0088s0001, Kaladp0057s0081, Kaladp0081s0387, Kaladp0016s0099, Kaladp0008s0530,
Kaladp0037s0291, Kaladp0102s0139, Kaladp0023s0089, Kaladp0091s0106, Kaladp0101s0164, Kaladp0062s0088, Kaladp0034s0139, Kaladp0008s0554, Kaladp0607s0042, Kaladp0059s0278, Kaladp0033s0222, Kaladp0053s0046, Kaladp0053s0560, Kaladp0068s0293, Kaladp0674s0006, Kaladp0046s0143, Kaladp0022s0115, Kaladp0045s0105, Kaladp0011s0378, Kaladp0023s0049, Kaladp0008s0075, Kaladp0035s0084, Kaladp0024s0410, Kaladp0048s0112, Kaladp1006s0004,
Kaladp1129s0041, Kaladp0053s0075, Kaladp0074s0030, Kaladp0040s0480, Kaladp0040s0616, Kaladp0674s0053, Kaladp0082s0127, Kaladp0016s0178, Kaladp0076s0413, Kaladp0060s0007, Kaladp0020s0225, Kaladp0003s0114, Kaladp0016s0213, Kaladp0033s0304, Kaladp0041s0033, Kaladp0955s0024, Kaladp0748s0046, Kaladp0674s0112, Kaladp0014s0013, Kaladp0087s0172, Kaladp0079s0126, Kaladp0011s0115, Kaladp0006s0112, Kaladp0008s0122, Kaladp0043s0293,
Kaladp0053s0452, Kaladp0024s0642, Kaladp0099s0078, Kaladp0010s0035, Kaladp1139s0001, Kaladp0024s0389, Kaladp0047s0233, Kaladp0024s0296, Kaladp0979s0009, Kaladp0067s0211, Kaladp0006s0036, Kaladp0053s0630, Kaladp0010s0119, Kaladp0666s0027, Kaladp0098s0232, Kaladp0607s0011, Kaladp0067s0063, Kaladp0395s0027, Kaladp0023s0043, Kaladp0095s0397, Kaladp0045s0002, Kaladp1050s0003, Kaladp0057s0076, Kaladp0082s0141, Kaladp0051s0089,
Kaladp0071s0242, Kaladp0059s0011, Kaladp0016s0187, Kaladp0055s0370, Kaladp0095s0544, Kaladp0588s0007, Kaladp0878s0016, Kaladp0048s0762, Kaladp0007s0082, Kaladp0878s0003, Kaladp0094s0132, Kaladp0022s0151, Kaladp0048s0416, Kaladp0172s0024, Kaladp0030s0149, Kaladp0048s0140, Kaladp0032s0093, Kaladp0068s0294, Kaladp0094s0078, Kaladp0456s0004, Kaladp0059s0096, Kaladp0055s0558, Kaladp0039s0349, Kaladp0066s0079, Kaladp0032s0395,
Kaladp0087s0024, Kaladp0006s0044, Kaladp0085s0001, Kaladp0039s0642, Kaladp0045s0211, Kaladp0089s0124, Kaladp0062s0147, Kaladp0055s0399, Kaladp0233s0003, Kaladp0060s0255

Regulon: Kaladp0018s0316 targets
